7-cyano-7-deazaguanine biosynthesis in Sulfuracidifex tepidarius

Class: Purine metabolism. Proteins placed by automatic annotation (unreviewed entries).

Member: 7-carboxy-7-deazaguanine synthase (EC 4.3.99.3). Genes: queE (IC006_1345, A0A510E2S6)
  6-carboxy-5,6,7,8-tetrahydropterin + H(+) = 7-carboxy-7-carbaguanine + NH4(+) [RHEA:27974]
Member: 7-cyano-7-deazaguanine synthase (EC 6.3.4.20). Genes: queC (IC006_2027, A0A510DWT5)
  7-carboxy-7-carbaguanine + NH4(+) + 2 ATP = 7-cyano-7-carbaguanine + 2 AMP + 2 diphosphate + 2 H(+) [RHEA:27982]
